Phospholipid metabolism in Stygiolobus caldivivus

Class: Lipid metabolism. Proteins placed by automatic annotation (unreviewed entries).

Member: archaetidylinositol phosphate synthase (EC 2.7.8.39). Genes: KN1_26230 (A0A8D5ZK38)
  CDP-2,3-bis-O-(phytanyl)-sn-glycerol + 1D-myo-inositol 3-phosphate = saturated 1-archaetidyl-1D-myo-inositol 3-phosphate + CMP + H(+) [RHEA:36823]
